A KEGG organism pathway
Organism: Streptomyces pluripotens (Prokaryotes > Bacteria > Actinomycetota > Streptomyces)
Derived from the reference map by orthology, which does not show that the pathway is active here.

## Reactions
1-Acyl-sn-glycerol 3-phosphate => Phosphatidate. Phosphatidate + CoA <=> 1-Acyl-sn-glycerol 3-phosphate + Acyl-CoA (R02241, EC 2.3.1.51). Catalysed by 1-acyl-sn-glycerol-3-phosphate acyltransferase: LK06_007485, LK06_005630, LK06_002290, LK06_004625.
1,2-Diacyl-sn-glycerol => Triacylglycerol. Triacylglycerol + CoA <=> 1,2-Diacyl-sn-glycerol + Acyl-CoA (R02251, EC 2.3.1.20). Catalysed by wax synthase / diacylglycerol O-acyltransferase: LK06_001760.
sn-Glycerol 3-phosphate => Glycerol. sn-Glycerol 3-phosphate + H2O <=> Glycerol + Orthophosphate (R00841, EC 3.1.3.21). Catalysed by glycerol-1-phosphatase: LK06_005785.
Glycerol => sn-Glycerol 3-phosphate. ATP + Glycerol <=> ADP + sn-Glycerol 3-phosphate (R00847, EC 2.7.1.30). Catalysed by glycerol kinase: LK06_005105.
Digalactosyl-diacylglycerol => 1,2-Diacyl-3-beta-D-galactosyl-sn-glycerol. Digalactosyl-diacylglycerol + H2O <=> 1,2-Diacyl-3-beta-D-galactosyl-sn-glycerol + D-Galactose (R04470, EC 3.2.1.22). Catalysed by alpha-galactosidase: LK06_028655.
Glycerone => Glycerone phosphate. Phosphoenolpyruvate + Glycerone <=> Pyruvate + Glycerone phosphate (R01012, EC 2.7.1.121). Catalysed by phosphoenolpyruvate---glycerone phosphotransferase subunit DhaK: LK06_030340; phosphoenolpyruvate---glycerone phosphotransferase subunit DhaL: LK06_030335; phosphoenolpyruvate---glycerone phosphotransferase subunit DhaM: LK06_030330.
D-Glyceraldehyde <=> D-Glycerate. D-Glyceraldehyde + NAD+ + H2O <=> D-Glycerate + NADH + H+ (R01752, EC 1.2.1.3). Catalysed by aldehyde dehydrogenase (NAD+): LK06_013825, LK06_005360, LK06_020725, LK06_008545.
D-Glycerate => 2-Phospho-D-glycerate. D-Glycerate + ATP <=> 2-Phospho-D-glycerate + ADP (R08572, EC 2.7.1.165). Catalysed by glycerate 2-kinase: LK06_027825.
Glycerol <=> D-Glyceraldehyde. Glycerol + NADP+ <=> D-Glyceraldehyde + NADPH + H+ (R01041, EC 1.1.1.2). Catalysed by alcohol dehydrogenase (NADP+): LK06_020860.

The pathway described above: Glycerolipid metabolism - Streptomyces pluripotens
KEGG pathway splu00561
Class: Metabolism > Lipid metabolism
